Riboflavin biosynthesis in Azomonas macrocytogenes

Class: Cofactor biosynthesis. Proteins placed by automatic annotation (unreviewed entries).

Sub-pathway: 2-hydroxy-3-oxobutyl phosphate from D-ribulose 5-phosphate
Step 1 of 1: 3,4-dihydroxy-2-butanone-4-phosphate synthase (EC 4.1.99.12). Genes: ribB (FHR87_002593, A0A839T514)
  D-ribulose 5-phosphate = (2S)-2-hydroxy-3-oxobutyl phosphate + formate + H(+) [RHEA:18457]

Sub-pathway: 5-amino-6-(D-ribitylamino)uracil from GTP
Step 1 of 4: GTP cyclohydrolase II (EC 3.5.4.25). Genes: ribA (FHR87_002598, A0A839T960)
  GTP + 4 H2O = 2,5-diamino-6-hydroxy-4-(5-phosphoribosylamino)-pyrimidine + formate + 2 phosphate + 3 H(+) [RHEA:23704]
Step 2 of 4: diaminohydroxyphosphoribosylaminopyrimidine deaminase (EC 3.5.4.26); 5-amino-6-(5-phosphoribosylamino)uracil reductase (EC 1.1.1.193). Genes: FHR87_002591 (A0A839T6U2)
  2,5-diamino-6-hydroxy-4-(5-phosphoribosylamino)-pyrimidine + H2O + H(+) = 5-amino-6-(5-phospho-D-ribosylamino)uracil + NH4(+) [RHEA:21868]
  5-amino-6-(5-phospho-D-ribitylamino)uracil + NADP(+) = 5-amino-6-(5-phospho-D-ribosylamino)uracil + NADPH + H(+) [RHEA:17845]

Sub-pathway: riboflavin from 2-hydroxy-3-oxobutyl phosphate and 5-amino-6-(D-ribitylamino)uracil
Step 1 of 2: 6,7-dimethyl-8-ribityllumazine synthase (EC 2.5.1.78). Genes: ribH (FHR87_002594, A0A839T575)
  (2S)-2-hydroxy-3-oxobutyl phosphate + 5-amino-6-(D-ribitylamino)uracil = 6,7-dimethyl-8-(1-D-ribityl)lumazine + phosphate + 2 H2O + H(+) [RHEA:26152]
